Pathway: Mismatch repair - Cryptotermes secundus (drywood termite)
KEGG pathway csec03430
Organism: Cryptotermes secundus (drywood termite) (Eukaryotes > Animals > Insects > other Insecta)
The steps and any description are KEGG's general ones. This genome's genes are matched to them by orthology.
Class: Genetic Information Processing > Replication and repair

Genes:
* mtSSB (111874850): single-stranded DNA-binding protein, mitochondrial [K03111]
* Pms2 (111872554): mismatch repair endonuclease PMS2 [K10858]
* 111865642: DNA mismatch repair protein Mlh1 [K08734]
* Msh6 (111867917): DNA mismatch repair protein Msh6 isoform X1 [K08737]
* spel1 (111866053): DNA mismatch repair protein Msh2 isoform X1 [K08735]
* 111873874: DNA mismatch repair protein Msh3 isoform X1 [K08736]
* 111863317: uncharacterized protein LOC111863317 isoform X1 [K08739]
* Gnf1 (111866068): replication factor [K10754]
